Galactose metabolism in Zophobihabitans entericus

Class: Carbohydrate metabolism. Proteins placed by automatic annotation (unreviewed entries).

Member: UDP-glucose 4-epimerase (EC 5.1.3.2). Genes: galE (IPMB12_05185, A0A6G9IBB7)
  UDP-alpha-D-glucose = UDP-alpha-D-galactose [RHEA:22168]
